# Lysine degradation - Halosimplex pelagicum
KEGG pathway hpel00310
Organism: Halosimplex pelagicum (Prokaryotes > Archaea > Methanobacteriota > Halosimplex)
Genes are placed on KEGG's reference pathway by orthology. The organism may not use every step.
Class: Metabolism > Amino acid metabolism

Reactions
5-Oxopentanoate <=> Glutarate. 5-Oxopentanoate + NAD+ + H2O <=> Glutarate + NADH + H+ (R02401, EC 1.2.1.20). Catalysed by succinate-semialdehyde dehydrogenase / glutarate-semialdehyde dehydrogenase: HZS54_19600.
Glutaryl-CoA => Crotonoyl-CoA. Glutaryl-CoA + Electron-transferring flavoprotein <=> Crotonoyl-CoA + Reduced electron-transferring flavoprotein + CO2 (R02488, EC 1.3.8.6). Catalysed by glutaryl-CoA dehydrogenase: HZS54_01805.
Acetoacetyl-CoA => Acetyl-CoA. 2 Acetyl-CoA <=> CoA + Acetoacetyl-CoA (R00238, EC 2.3.1.9). Catalysed by acetyl-CoA C-acetyltransferase: HZS54_13595, HZS54_18640, HZS54_23355.
Enzyme N6-(dihydrolipoyl)lysine => Enzyme N6-(lipoyl)lysine. Enzyme N6-(dihydrolipoyl)lysine + NAD+ <=> Enzyme N6-(lipoyl)lysine + NADH + H+ (R07618, EC 1.8.1.4). Catalysed by dihydrolipoyl dehydrogenase: lpdA (HZS54_04375).
(S)-5-Amino-3-oxohexanoic acid => Acetoacetate + L-3-Aminobutyryl-CoA. (S)-5-Amino-3-oxohexanoic acid + Acetyl-CoA <=> L-3-Aminobutyryl-CoA + Acetoacetate (R10564, EC 2.3.1.247). Catalysed by 3-keto-5-aminohexanoate cleavage enzyme: HZS54_16610.
4-Trimethylammoniobutanal => 4-Trimethylammoniobutanoate. 4-Trimethylammoniobutanal + NAD+ + H2O <=> 4-Trimethylammoniobutanoate + NADH + H+ (R03283, EC 1.2.1.3). Catalysed by aldehyde dehydrogenase (NAD+): HZS54_17530, HZS54_18920.
